Histidine biosynthesis in Arcticibacterium luteifluviistationis SM1504T

Genome GCF_003258705.1 (Bacteroidota); 11 of 11 orthologous groups present.

- PrsA, Phosphoribosylpyrophosphate synthetase (COG0462; EC 2.7.6.1): DJ013_RS05375 (WP_111370726.1, 316 aa)
  D-ribose 5-phosphate + ATP = 5-phospho-alpha-D-ribose 1-diphosphate + AMP + H(+)
- HisG, ATP phosphoribosyltransferase (COG0040; EC 2.4.2.17): DJ013_RS09545 (WP_111371595.1, 285 aa)
  1-(5-phospho-beta-D-ribosyl)-ATP + diphosphate = 5-phospho-alpha-D-ribose 1-diphosphate + ATP
- HisI2, Phosphoribosyl-ATP pyrophosphohydrolase (COG0140; EC 3.6.1.31): DJ013_RS17565 (WP_111373249.1, 200 aa)
  1-(5-phospho-beta-D-ribosyl)-ATP + H2O = 1-(5-phospho-beta-D-ribosyl)-5'-AMP + diphosphate + H(+)
- HisI1, Phosphoribosyl-AMP cyclohydrolase (COG0139; EC 3.5.4.19): DJ013_RS17565 (WP_111373249.1, 200 aa)
  1-(5-phospho-beta-D-ribosyl)-5'-AMP + H2O = 1-(5-phospho-beta-D-ribosyl)-5-[(5-phospho-beta-D-ribosylamino)methylideneamino]imidazole-4-carboxamide
- HisA, Phosphoribosylformimino-5-aminoimidazole carboxamide ribonucleotide (ProFAR) isomerase (COG0106; EC 5.3.1.16): DJ013_RS07985 (WP_111371217.1, 246 aa)
  1-(5-phospho-beta-D-ribosyl)-5-[(5-phospho-beta-D-ribosylamino)methylideneamino]imidazole-4-carboxamide = 5-[(5-phospho-1-deoxy-D-ribulos-1-ylimino)methylamino]-1-(5-phospho-beta-D-ribosyl)imidazole-4-carboxamide
- HisF, Imidazole glycerol-phosphate, synthase subunit (COG0107; EC 4.3.2.10): DJ013_RS07975 (WP_111371215.1, 252 aa)
  5-[(5-phospho-1-deoxy-D-ribulos-1-ylimino)methylamino]-1-(5-phospho-beta-D-ribosyl)imidazole-4-carboxamide + L-glutamine = D-erythro-1-(imidazol-4-yl)glycerol 3-phosphate + 5-amino-1-(5-phospho-beta-D-ribosyl)imidazole-4-carboxamide + L-glutamate + H(+)
- HisH, Imidazole glycerol-phosphate synthase, glutamine amidotransferase subunit (COG0118; EC 4.3.2.10): DJ013_RS07990 (WP_111371218.1, 196 aa)
  5-[(5-phospho-1-deoxy-D-ribulos-1-ylimino)methylamino]-1-(5-phospho-beta-D-ribosyl)imidazole-4-carboxamide + L-glutamine = D-erythro-1-(imidazol-4-yl)glycerol 3-phosphate + 5-amino-1-(5-phospho-beta-D-ribosyl)imidazole-4-carboxamide + L-glutamate + H(+)
- HisB2, Imidazole glycerol-phosphate dehydratase (COG0131; EC 4.2.1.19): DJ013_RS12720 (WP_111372176.1, 374 aa)
  D-erythro-1-(imidazol-4-yl)glycerol 3-phosphate = 3-(imidazol-4-yl)-2-oxopropyl phosphate + H2O
- HisB1/GmhB, Histidinol phosphatase, HAD superfamily (COG0241; EC 3.1.3.15): DJ013_RS12720 (WP_111372176.1, 374 aa)
  L-histidinol phosphate + H2O = L-histidinol + phosphate
- HIS2, Histidinol phosphatase, PHP family (COG1387; EC 3.1.3.15): DJ013_RS10880 (WP_111371838.1, 559 aa)
  L-histidinol phosphate + H2O = L-histidinol + phosphate
- HisD, Histidinol dehydrogenase (COG0141; EC 1.1.1.23): DJ013_RS09540 (WP_111371594.1, 419 aa)
  L-histidinol + 2 NAD(+) + H2O = L-histidine + 2 NADH + 3 H(+)
